S-adenosyl-L-methionine biosynthesis in Halorhodospira halophila SL1

Class: Amino-acid biosynthesis. Proteins placed by automatic annotation (unreviewed entries).

Sub-pathway: S-adenosyl-L-methionine from L-methionine
Step 1 of 1: methionine adenosyltransferase (EC 2.5.1.6). Genes: metK (Hhal_0919, A1WVI3), metK (Hhal_1676, A1WXM8)
  L-methionine + ATP + H2O = S-adenosyl-L-methionine + phosphate + diphosphate [RHEA:21080]
